Organism: Pseudomonas guineae. Proteins placed by automatic annotation (unreviewed entries).

Member: anhydro-N-acetylmuramic acid kinase (EC 2.7.1.170). Genes: anmK (SAMN05216206_3318, A0A1I3MZL9)
  1,6-anhydro-N-acetyl-beta-muramate + ATP + H2O = N-acetyl-D-muramate 6-phosphate + ADP + H(+) [RHEA:24952]
Member: UDP-N-acetylmuramate L-alanyl-gamma-D-glutamyl-meso-2,6-diaminoheptanedioate ligase (EC 6.3.2.45). Genes: mpl (SAMN05216206_2994, A0A1I3LLN6)
  UDP-N-acetyl-alpha-D-muramate + L-alanyl-gamma-D-glutamyl-meso-2,6-diaminopimelate + ATP = UDP-N-acetyl-alpha-D-muramoyl-L-alanyl-gamma-D-glutamyl-meso-2,6-diaminopimelate + ADP + phosphate + H(+) [RHEA:29563]
Other members. Genes: nagZ (SAMN05216206_0174, A0A1I3CQ87)

Pathway: peptidoglycan recycling (cell wall biogenesis) in Pseudomonas guineae.
